Organism: Candidatus Entotheonella factor. Proteins placed by automatic annotation (unreviewed entries).

Sub-pathway: UDP-alpha-D-glucuronate from UDP-alpha-D-glucose
Step 1 of 1: UDP-glucose 6-dehydrogenase (EC 1.1.1.22). Genes: ETSY1_38010 (W4L6K5), ETSY1_24720 (W4LHU9)
  UDP-alpha-D-glucose + 2 NAD(+) + H2O = UDP-alpha-D-glucuronate + 2 NADH + 3 H(+) [RHEA:23596]

Pathway: UDP-alpha-D-glucuronate biosynthesis (nucleotide-sugar biosynthesis) in Candidatus Entotheonella factor.
